# Carbohydrate metabolism > nucleotide sugar biosynthesis > UDP-L-arabinose biosynthesis > UDP-L-arabinose mutase

Organism: Digitaria exilis
Source: MapMan bin assignment (PLAZA 5.0)

Genes assigned to this bin (6):
- Dexi2A01G0032690
- Dexi2B01G0031480
- Dexi7A01G0021750
- Dexi7B01G0022400
- Dexi9A01G0016730
- Dexi9B01G0011510

Identifier: 3.13.7.3
Parent bin: Carbohydrate metabolism > nucleotide sugar biosynthesis > UDP-L-arabinose biosynthesis
